Hydrogen sulfide biosynthesis in Arenimonas terrae

Class: Sulfur metabolism. Proteins placed by automatic annotation (unreviewed entries).

Sub-pathway: sulfite from sulfate
Step 1 of 3: sulfate adenylyltransferase (EC 2.7.7.4). Genes: cysD (E1B00_10875, A0A5C4RS76)
  sulfate + ATP + H(+) = adenosine 5'-phosphosulfate + diphosphate [RHEA:18133]
Step 1 of 3: sulfate adenylyltransferase (EC 2.7.7.4); adenylyl-sulfate kinase (EC 2.7.1.25). Genes: cysN (E1B00_10870, A0A5C4RS88)
  sulfate + ATP + H(+) = adenosine 5'-phosphosulfate + diphosphate [RHEA:18133]
  adenosine 5'-phosphosulfate + ATP = 3'-phosphoadenylyl sulfate + ADP + H(+) [RHEA:24152]
Step 3 of 3: phosphoadenylyl-sulfate reductase (thioredoxin) (EC 1.8.4.8). Genes: cysH (E1B00_10890, A0A5C4RRZ5)
  [thioredoxin]-disulfide + sulfite + adenosine 3',5'-bisphosphate + 2 H(+) = [thioredoxin]-dithiol + 3'-phosphoadenylyl sulfate [RHEA:11724]

Sub-pathway: hydrogen sulfide from sulfite (NADPH route)
Step 1 of 1: assimilatory sulfite reductase (NADPH) (EC 1.8.1.2). Genes: E1B00_10880 (A0A5C4RRM3), cysI (E1B00_10885, A0A5C4RTA4)
  hydrogen sulfide + 3 NADP(+) + 3 H2O = sulfite + 3 NADPH + 4 H(+) [RHEA:13801]
